Tetracycline biosynthesis in Cryptosporidium parvum (strain Iowa II)
Subsystem of Path2Models BMID000000141179, a genome-scale metabolic model of Cryptosporidium parvum (strain Iowa II). It holds 1 reaction and 1 gene.
The model assigns no subsystems; reactions are grouped by the KEGG pathway of their KEGG reaction, so a group may be only a fragment of its pathway. Arrows are two-way because the pipeline did not curate directions.

reaction | equation | compartment | EC | gene rule | PMID
MNXR358_i: Acetyl-CoA:carbon-dioxide ligase (ADP-forming) | H(+) + malonyl-CoA(5-) + ADP + phosphate ⇌ acetyl-CoA(4-) + ATP + bicarbonate | intracellular | 6.4.1.2 | cgd8_3680 | -